A KEGG organism pathway
Organism: Babylonia areolata (ivory shell) (Eukaryotes > Animals > other Protostomes > Mollusks)
Genes are placed on KEGG's reference pathway by orthology. The organism may not use every step.
Only part of this genome's gene assignments is listed here.

Genes
  143293933: insulysin [K01408; EC 3.4.24.56]
  143298225: insulin-like growth factor 2 receptor [K06564]

The pathway described above: Virion - Herpesvirus - Babylonia areolata (ivory shell)
KEGG pathway barl03266
Class: Genetic Information Processing > Information processing in viruses
